Fructose and mannose metabolism in Pseudomonas lurida
Subsystem of KBase model GCF_001708485.1, a genome-scale metabolic model of Pseudomonas lurida. It holds 7 reactions and 8 genes.
The model file names no subsystems; reactions are grouped by the subsystem or pathway that their identifiers have in BiGG, VMH, KEGG or MetaCyc, so a group may be only a fragment of its pathway.

1. ATP:D-fructose-1-phosphate 6-phosphotransferase (rxn01492_c0), EC 2.7.1.56
   ATP + D-fructose-1-phosphate <=> ADP + H+ + D-fructose-1,6-bisphosphate  (cytosol)
   Genes: A7318_RS03405

2. D-Fructose 1-phosphate D-glyceraldehyde-3-phosphate-lyase (rxn01870_c0), EC 4.1.2.13
   D-fructose-1-phosphate <=> Glycerone-phosphate + D-Glyceraldehyde  (cytosol)
   Genes: A7318_RS25230

3. D-Glucitol:NAD+ 2-oxidoreductase (rxn00634_c0), EC 1.1.1.124, 1.1.1.138, 1.1.1.14
   NAD + Sorbitol <=> NADH + H+ + D-Fructose  (cytosol)
   Genes: A7318_RS10305

4. D-Mannitol:NAD+ 2-oxidoreductase (rxn00629_c0), EC 1.1.1.11, 1.1.1.124, 1.1.1.138
   NAD + D-Mannitol <=> NADH + H+ + D-Fructose  (cytosol)
   Genes: A7318_RS10815

5. D-Mannose 6-phosphate 1,6-phosphomutase (rxn01329_c0), EC 5.4.2.8
   D-mannose-6-phosphate <=> D-Mannose1-phosphate  (cytosol)
   Genes: A7318_RS26645

6. GDP:D-mannose-1-phosphate guanylyltransferase (rxn00640_c0), EC 2.7.7.22
   GDP + D-Mannose1-phosphate <=> Phosphate + GDP-mannose  (cytosol)
   Genes: A7318_RS08875 and A7318_RS04235

7. GDP-D-mannose:NAD+ 6-oxidoreductase (rxn00638_c0), EC 1.1.1.132
   H2O + 2 NAD + GDP-mannose <=> 2 NADH + 3 H+ + GDP-D-mannuronate  (cytosol)
   Genes: A7318_RS04290